Multi-process regulation > calcium-dependent signalling > CBL-CIPK calcium sensor and kinase complex
Schrenkiella parvula, MapMan bin assignment (PLAZA 5.0)

Identifier: 27.7.6
Parent bin: Multi-process regulation > calcium-dependent signalling
Child terms with annotated genes: Multi-process regulation > calcium-dependent signalling > CBL-CIPK calcium sensor and kinase complex > calcium sensor (CBL) (11); Multi-process regulation > calcium-dependent signalling > CBL-CIPK calcium sensor and kinase complex > CBL-dependent protein kinase (CIPK) (29)

Multi-process regulation > calcium-dependent signalling > CBL-CIPK calcium sensor and kinase complex > calcium sensor (CBL) (11):
Sp2g23100, Sp6g17840, Sp7g16540, Sp6g07129, Sp7g30760, Sp7g24530, Sp6g07131, Sp6g01370, Sp2g00270, Sp2g11910, Sp7g14860

Multi-process regulation > calcium-dependent signalling > CBL-CIPK calcium sensor and kinase complex > CBL-dependent protein kinase (CIPK) (29):
- Sp6g19330
- Sp6g20050
- Sp4g04100
- Sp4g12920
- Sp6g41070
- Sp7g12680
- Sp7g17410
- Sp6g35800
- Sp1g25160
- Sp6g41060
- Sp4g16490
- Sp2g10740
- Sp3g20690
- Sp7g22380
- Sp6g32560
- Sp1g26110
- Sp6g35810
- Sp1g01140
- Sp6g23340
- Sp2g10730
- Sp7g01940
- Sp3g15670
- Sp7g12670
- Sp6g23320
- Sp4g08370
- Sp7g28830
- Sp1g35210
- Sp2g22410
- Sp4g20830
